One subsystem of AGORA2 Coprococcus comes ERR1204042, a genome-scale metabolic model of Coprococcus comes ERR1204042, version 2.01: 178 reactions and 22 genes (part 1 of 2).

1. 14-methyl-hexa-decanoyl-ACP[acyl-carrier-protein] transferase, EC 2.3.1.180
   14-methyl-hexa-decanoyl-ACP + Coenzyme A ⇌ acyl carrier protein + fa12coa,Anteiso-C17:0 CoA Anteisoheptadecanoyl-CoA  (cytosol)
   Genes: ERR1204042.contigs.RAST.CDS.477

2. 2-methylbutanoyl-CoA[acyl-carrier-protein] transferase, EC 2.3.1.180
   2-methylbutanoyl-CoA(4-) + acyl carrier protein ⇌ 2-methylbutanoyl-ACP,2-methylbutyryl-ACP + Coenzyme A  (cytosol)
   Genes: ERR1204042.contigs.RAST.CDS.477

3. 12-methyl-tetra-decanoyl-ACP[acyl-carrier-protein] transferase, EC 2.3.1.180
   12-methyl-tetra-decanoyl-ACP + Coenzyme A ⇌ acyl carrier protein + fa4coa,Anteiso-C15:0 CoA Anteisopentadecanoyl-CoA  (cytosol)
   Genes: ERR1204042.contigs.RAST.CDS.477

4. 2-methylpropionyl-CoA[acyl-carrier-protein] transferase, EC 2.3.1.180
   acyl carrier protein + isobutyryl-CoA(4-) ⇌ 2-methylpropionyl-ACP,isobutyryl-ACP + Coenzyme A  (cytosol)
   Genes: ERR1204042.contigs.RAST.CDS.477

5. 14-methyl-pentadecanoyl-ACP[acyl-carrier-protein] transferase, EC 2.3.1.180
   14-methyl-pentadecanoyl-ACP + Coenzyme A ⇌ acyl carrier protein + fa6coa,Iso-C16:0 CoA Isohexadecanoyl-CoA  (cytosol)
   Genes: ERR1204042.contigs.RAST.CDS.477

6. 15-methyl-hexa-decanoyl-ACP[acyl-carrier-protein] transferase, EC 2.3.1.180
   15-methyl-hexa-decanoyl-ACP + Coenzyme A ⇌ acyl carrier protein + fa11coa, Iso-C17:0 CoA Isoheptadecanoyl-CoA  (cytosol)
   Genes: ERR1204042.contigs.RAST.CDS.477

7. 13-methyl-tetra-decanoyl-ACP[acyl-carrier-protein] transferase, EC 2.3.1.180
   13-methyl-tetra-decanoyl-ACP + Coenzyme A ⇌ acyl carrier protein + fa3coa,Iso-C15:0 CoA Isopentadecanoyl-CoA  (cytosol)
   Genes: ERR1204042.contigs.RAST.CDS.477

8. 12-methyl-tridecanoyl-ACP[acyl-carrier-protein] transferase, EC 2.3.1.180
   12-methyl-tridecanoyl-ACP + Coenzyme A ⇌ acyl carrier protein + fa1coa,Iso-C14:0 CoA Isotetradecanoyl-CoA  (cytosol)
   Genes: ERR1204042.contigs.RAST.CDS.477

9. 3-methylbutanoyl-CoA[acyl-carrier-protein] transferase, EC 2.3.1.180
   acyl carrier protein + Isovaleryl-CoA ⇌ 3-methylbutanoyl-ACP,isovaleryl-ACP + Coenzyme A  (cytosol)
   Genes: ERR1204042.contigs.RAST.CDS.477

10. hexadecanoyl-ACP[acyl-carrier-protein] transferase, EC 2.3.1.180
   Coenzyme A + Palmitoyl-ACP (n-C16:0ACP) ⇌ acyl carrier protein + Palmitoyl-CoA (n-C16:0CoA)  (cytosol)
   Genes: ERR1204042.contigs.RAST.CDS.477

11. stearyl-ACP[acyl-carrier-protein] transferase, EC 2.3.1.180
   Coenzyme A + Octadecanoyl-ACP (n-C18:0ACP) ⇌ acyl carrier protein + Stearoyl-CoA (n-C18:0CoA)  (cytosol)
   Genes: ERR1204042.contigs.RAST.CDS.477

12. tetradecanoyl-ACP[acyl-carrier-protein] transferase, EC 2.3.1.180
   Coenzyme A + Myristoyl-ACP (n-C14:0ACP) ⇌ acyl carrier protein + Tetradecanoyl-CoA (n-C14:0CoA)  (cytosol)
   Genes: ERR1204042.contigs.RAST.CDS.477

13. myristoyl-1-acylglycerol-3-phosphate O-acyltransferase, EC 2.3.1.51
   1-tetradecanoyl-sn-glycerol 3-phosphate + Tetradecanoyl-CoA (n-C14:0CoA) → Coenzyme A + 1,2-ditetradecanoyl-sn-glycerol 3-phosphate  (cytosol)
   Genes: ERR1204042.contigs.RAST.CDS.1760 or ERR1204042.contigs.RAST.CDS.236

14. CDP-diacylglycerol synthetase (n-C14:0), EC 2.7.7.41
   CTP + proton + 1,2-ditetradecanoyl-sn-glycerol 3-phosphate → CDP-1,2-ditetradecanoylglycerol + Diphosphate  (cytosol)
   Genes: ERR1204042.contigs.RAST.CDS.1474

15. Phosphatidylglycerol synthase (n-C14:0), EC 2.7.8.5
   CDP-1,2-ditetradecanoylglycerol + Glycerol 3-phosphate → CMP + proton + Phosphatidylglycerophosphate (ditetradecanoyl, n-C14:0)  (cytosol)
   Genes: ERR1204042.contigs.RAST.CDS.211 or ERR1204042.contigs.RAST.CDS.332 or ERR1204042.contigs.RAST.CDS.3128

16. phosphatidylglycerol phosphate phosphatase (n-C14:0), EC 3.1.3.27
   Water + Phosphatidylglycerophosphate (ditetradecanoyl, n-C14:0) → Phosphatidylglycerol (ditetradecanoyl, n-C14:0) + hydrogenphosphate  (cytosol)
   Genes: ERR1204042.contigs.RAST.CDS.2213

17. myristoyl-cardiolipin synthase, EC 2.7.8.-
   2 Phosphatidylglycerol (ditetradecanoyl, n-C14:0) ⇌ cardiolipin (tetratetradecanoyl, n-C14:0) + Glycerol  (cytosol)
   Genes: ERR1204042.contigs.RAST.CDS.15 or ERR1204042.contigs.RAST.CDS.333 or ERR1204042.contigs.RAST.CDS.725

18. palmitoyl-cardiolipin synthase, EC 2.7.8.-
   2 Phosphatidylglycerol (dihexadecanoyl, n-C16:0) ⇌ cardiolipin (tetrahexadecanoyl, n-C16:0) + Glycerol  (cytosol)
   Genes: ERR1204042.contigs.RAST.CDS.333 or ERR1204042.contigs.RAST.CDS.15 or ERR1204042.contigs.RAST.CDS.725

19. stearoyl-cardiolipin synthase, EC 2.7.8.-
   2 Phosphatidylglycerol (dioctadecanoyl, n-C18:0) ⇌ cardiolipin (tetraoctadecanoyl, n-C18:0) + Glycerol  (cytosol)
   Genes: ERR1204042.contigs.RAST.CDS.15 or ERR1204042.contigs.RAST.CDS.333 or ERR1204042.contigs.RAST.CDS.725

20. anteisopentadecanoyl-cardiolipin synthase, EC 2.7.8.-
   2 Phosphatidylglycerol (12-methyl-tetradecanoyl, anteiso-C15) ⇌ cardiolipin (12-methyl-tetradecanoyl, anteiso-C15) + Glycerol  (cytosol)
   Genes: ERR1204042.contigs.RAST.CDS.725 or ERR1204042.contigs.RAST.CDS.333 or ERR1204042.contigs.RAST.CDS.15

21. anteisoheptadecanoyl-cardiolipin synthase, EC 2.7.8.-
   2 Phosphatidylglycerol (14-methyl-hexadecanoyl, anteiso-C17) ⇌ cardiolipin (14-methyl-hexadecanoyl, anteiso-C17) + Glycerol  (cytosol)
   Genes: ERR1204042.contigs.RAST.CDS.15 or ERR1204042.contigs.RAST.CDS.333 or ERR1204042.contigs.RAST.CDS.725

22. isotetradecanoyl-cardiolipin synthase, EC 2.7.8.-
   2 Phosphatidylglycerol (12-methyltridecanoyl, iso-C14) ⇌ cardiolipin (12-methyl-tridecanoyl, iso-C14) + Glycerol  (cytosol)
   Genes: ERR1204042.contigs.RAST.CDS.725 or ERR1204042.contigs.RAST.CDS.333 or ERR1204042.contigs.RAST.CDS.15

23. isopentadecanoyl-cardiolipin synthase, EC 2.7.8.-
   2 Phosphatidylglycerol (13-methyltetradecanoyl, iso-C15) ⇌ cardiolipin (13-methyl-tetradecanoyl, iso-C15) + Glycerol  (cytosol)
   Genes: ERR1204042.contigs.RAST.CDS.725 or ERR1204042.contigs.RAST.CDS.15 or ERR1204042.contigs.RAST.CDS.333

24. isohexadecanoyl-cardiolipin synthase, EC 2.7.8.-
   2 Phosphatidylglycerol (14-methylpentadecanoyl, iso-C16) ⇌ cardiolipin (14-methyl-pentadecanoyl, iso-C16) + Glycerol  (cytosol)
   Genes: ERR1204042.contigs.RAST.CDS.725 or ERR1204042.contigs.RAST.CDS.15 or ERR1204042.contigs.RAST.CDS.333

25. isoheptadecanoyl-cardiolipin synthase, EC 2.7.8.-
   2 Phosphatidylglycerol (15-methyl-hexadecanoyl, iso-C17) ⇌ cardiolipin (15-methyl-hexadecanoyl, iso-C17) + Glycerol  (cytosol)
   Genes: ERR1204042.contigs.RAST.CDS.725 or ERR1204042.contigs.RAST.CDS.15 or ERR1204042.contigs.RAST.CDS.333

26. Glycerol dehydrogenase, EC 1.1.1.6
   Glycerol + Nicotinamide adenine dinucleotide → glycerone + proton + Nicotinamide adenine dinucleotide - reduced  (cytosol)
   Genes: ERR1204042.contigs.RAST.CDS.519

27. Glycerol Kinase, EC 2.7.1.30
   ATP + Glycerol → ADP + Glycerol 3-phosphate + proton  (cytosol)
   Genes: ERR1204042.contigs.RAST.CDS.427

28. glycerol-3-phosphate acyltransferase (C12:0), EC 2.3.1.15
   Dodecanoyl-ACP (n-C12:0ACP) + Glycerol 3-phosphate → 1-acyl-sn-glycerol 3-phosphate(2-) + acyl carrier protein  (cytosol)
   Genes: ERR1204042.contigs.RAST.CDS.987 and ERR1204042.contigs.RAST.CDS.3255

29. 1-tetradecanoyl-sn-glycerol 3-phosphate O-acyltransferase (n-C12:0), EC 2.3.1.51
   1-acyl-sn-glycerol 3-phosphate(2-) + Dodecanoyl-ACP (n-C12:0ACP) → acyl carrier protein + 1,2-didodecanoyl-sn-glycerol 3-phosphate  (cytosol)
   Genes: ERR1204042.contigs.RAST.CDS.236 or ERR1204042.contigs.RAST.CDS.1760

30. CDP-diacylglycerol synthetase (n-C12:0), EC 2.7.7.41
   CTP + proton + 1,2-didodecanoyl-sn-glycerol 3-phosphate → CDP-1,2-didodecanoylglycerol + Diphosphate  (cytosol)
   Genes: ERR1204042.contigs.RAST.CDS.1474

31. Phosphatidylglycerol synthase (n-C12:0), EC 2.7.8.5
   CDP-1,2-didodecanoylglycerol + Glycerol 3-phosphate → CMP + proton + Phosphatidylglycerophosphate (didodecanoyl, n-C12:0)  (cytosol)
   Genes: ERR1204042.contigs.RAST.CDS.332 or ERR1204042.contigs.RAST.CDS.3128 or ERR1204042.contigs.RAST.CDS.211

32. phosphatidylglycerol phosphate phosphatase (n-C14:0), EC 3.1.3.27
   Water + Phosphatidylglycerophosphate (didodecanoyl, n-C12:0) → Phosphatidylglycerol (didodecanoyl, n-C12:0) + hydrogenphosphate  (cytosol)
   Genes: ERR1204042.contigs.RAST.CDS.2213

33. Phosphatidylserine syntase (n-C12:0), EC 2.7.8.8
   CDP-1,2-didodecanoylglycerol + L-serine → CMP + proton + phosphatidylserine (didodecanoyl, n-C12:0)  (cytosol)
   Genes: ERR1204042.contigs.RAST.CDS.2476

34. Phosphatidylserine decarboxylase (n-C12:0), EC 4.1.1.65
   proton + phosphatidylserine (didodecanoyl, n-C12:0) → Carbon dioxide + phosphatidylethanolamine (didodecanoyl, n-C12:0)  (cytosol)
   Genes: ERR1204042.contigs.RAST.CDS.2475

35. Lysophospholipase L1 (2-acylglycerophosphotidate, n-C12:0), EC 3.1.1.5
   1-acyl-sn-glycerol 3-phosphate(2-) + Water → laurate + Glycerol 3-phosphate + proton  (cytosol)
   Genes: ERR1204042.contigs.RAST.CDS.1802

36. glycerol-3-phosphate acyltransferase (C14:0), EC 2.3.1.15
   Glycerol 3-phosphate + Myristoyl-ACP (n-C14:0ACP) → 1-tetradecanoyl-sn-glycerol 3-phosphate + acyl carrier protein  (cytosol)
   Genes: ERR1204042.contigs.RAST.CDS.987 and ERR1204042.contigs.RAST.CDS.3255

37. 1-tetradecanoyl-sn-glycerol 3-phosphate O-acyltransferase (n-C14:0), EC 2.3.1.51
   1-tetradecanoyl-sn-glycerol 3-phosphate + Myristoyl-ACP (n-C14:0ACP) → acyl carrier protein + 1,2-ditetradecanoyl-sn-glycerol 3-phosphate  (cytosol)
   Genes: ERR1204042.contigs.RAST.CDS.1760 or ERR1204042.contigs.RAST.CDS.236

38. Lysophospholipase L1 (2-acylglycerophosphotidate, n-C14:0), EC 3.1.1.5
   1-tetradecanoyl-sn-glycerol 3-phosphate + Water → Glycerol 3-phosphate + proton + tetradecanoate (n-C14:0)  (cytosol)
   Genes: ERR1204042.contigs.RAST.CDS.1802

39. glycerol-3-phosphate acyltransferase (C14:1), EC 2.3.1.15
   Glycerol 3-phosphate + cis-tetradec-7-enoyl-[acyl-carrier protein] (n-C14:1) → 1-tetradec-7-enoyl-sn-glycerol 3-phosphate + acyl carrier protein  (cytosol)
   Genes: ERR1204042.contigs.RAST.CDS.987 and ERR1204042.contigs.RAST.CDS.3255

40. 1-tetradec-7-enoyl-sn-glycerol 3-phosphate O-acyltransferase (n-C14:1), EC 2.3.1.51
   1-tetradec-7-enoyl-sn-glycerol 3-phosphate + cis-tetradec-7-enoyl-[acyl-carrier protein] (n-C14:1) → acyl carrier protein + 1,2-ditetradec-7-enoyl-sn-glycerol 3-phosphate  (cytosol)
   Genes: ERR1204042.contigs.RAST.CDS.1760 or ERR1204042.contigs.RAST.CDS.236

41. CDP-diacylglycerol synthetase (n-C14:1), EC 2.7.7.41
   CTP + proton + 1,2-ditetradec-7-enoyl-sn-glycerol 3-phosphate → CDP-1,2-ditetradec-7-enoylglycerol + Diphosphate  (cytosol)
   Genes: ERR1204042.contigs.RAST.CDS.1474

42. Phosphatidylglycerol synthase (n-C14:1), EC 2.7.8.5
   CDP-1,2-ditetradec-7-enoylglycerol + Glycerol 3-phosphate → CMP + proton + Phosphatidylglycerophosphate (ditetradec-7-enoyl, n-C14:1)  (cytosol)
   Genes: ERR1204042.contigs.RAST.CDS.3128 or ERR1204042.contigs.RAST.CDS.332 or ERR1204042.contigs.RAST.CDS.211

43. phosphatidylglycerol phosphate phosphatase (n-C14:1), EC 3.1.3.27
   Water + Phosphatidylglycerophosphate (ditetradec-7-enoyl, n-C14:1) → Phosphatidylglycerol (ditetradec-7-enoyl, n-C14:1) + hydrogenphosphate  (cytosol)
   Genes: ERR1204042.contigs.RAST.CDS.2213

44. Phosphatidylserine syntase (n-C14:1), EC 2.7.8.8
   CDP-1,2-ditetradec-7-enoylglycerol + L-serine → CMP + proton + phosphatidylserine (ditetradec-7-enoyl, n-C14:1)  (cytosol)
   Genes: ERR1204042.contigs.RAST.CDS.2476

45. Phosphatidylserine decarboxylase (n-C14:1), EC 4.1.1.65
   proton + phosphatidylserine (ditetradec-7-enoyl, n-C14:1) → Carbon dioxide + phosphatidylethanolamine (ditetradec-7-enoyl, n-C14:1)  (cytosol)
   Genes: ERR1204042.contigs.RAST.CDS.2475

46. Lysophospholipase L1 (2-acylglycerophosphotidate, n-C14:1), EC 3.1.1.5
   1-tetradec-7-enoyl-sn-glycerol 3-phosphate + Water → Glycerol 3-phosphate + proton + tetradecenoate (n-C14:1)  (cytosol)
   Genes: ERR1204042.contigs.RAST.CDS.1802

47. glycerol-3-phosphate acyltransferase (C16:0), EC 2.3.1.15
   Glycerol 3-phosphate + Palmitoyl-ACP (n-C16:0ACP) → 1-hexadecanoyl-sn-glycerol 3-phosphate + acyl carrier protein  (cytosol)
   Genes: ERR1204042.contigs.RAST.CDS.3255 and ERR1204042.contigs.RAST.CDS.987

48. palmitoyl-1-acylglycerol-3-phosphate O-acyltransferase, EC 2.3.1.51
   1-hexadecanoyl-sn-glycerol 3-phosphate + Palmitoyl-CoA (n-C16:0CoA) → Coenzyme A + 1,2-dihexadecanoyl-sn-glycerol 3-phosphate  (cytosol)
   Genes: ERR1204042.contigs.RAST.CDS.236 or ERR1204042.contigs.RAST.CDS.1760

49. CDP-diacylglycerol synthetase (n-C16:0), EC 2.7.7.41
   CTP + proton + 1,2-dihexadecanoyl-sn-glycerol 3-phosphate → CDP-1,2-dihexadecanoylglycerol + Diphosphate  (cytosol)
   Genes: ERR1204042.contigs.RAST.CDS.1474

50. Phosphatidylglycerol synthase (n-C16:0), EC 2.7.8.5
   CDP-1,2-dihexadecanoylglycerol + Glycerol 3-phosphate → CMP + proton + Phosphatidylglycerophosphate (dihexadecanoyl, n-C16:0)  (cytosol)
   Genes: ERR1204042.contigs.RAST.CDS.332 or ERR1204042.contigs.RAST.CDS.3128 or ERR1204042.contigs.RAST.CDS.211

51. phosphatidylglycerol phosphate phosphatase (n-C16:0), EC 3.1.3.27
   Water + Phosphatidylglycerophosphate (dihexadecanoyl, n-C16:0) → Phosphatidylglycerol (dihexadecanoyl, n-C16:0) + hydrogenphosphate  (cytosol)
   Genes: ERR1204042.contigs.RAST.CDS.2213

52. Phosphatidylserine syntase (n-C16:0), EC 2.7.8.8
   CDP-1,2-dihexadecanoylglycerol + L-serine → CMP + proton + phosphatidylserine (dihexadecanoyl, n-C16:0)  (cytosol)
   Genes: ERR1204042.contigs.RAST.CDS.2476

53. Phosphatidylserine decarboxylase (n-C16:0), EC 4.1.1.65
   proton + phosphatidylserine (dihexadecanoyl, n-C16:0) → Carbon dioxide + phosphatidylethanolamine (dihexadecanoyl, n-C16:0)  (cytosol)
   Genes: ERR1204042.contigs.RAST.CDS.2475

54. 1-hexadecanoyl-sn-glycerol 3-phosphate O-acyltransferase (n-C16:0), EC 2.3.1.51
   1-hexadecanoyl-sn-glycerol 3-phosphate + Palmitoyl-ACP (n-C16:0ACP) → acyl carrier protein + 1,2-dihexadecanoyl-sn-glycerol 3-phosphate  (cytosol)
   Genes: ERR1204042.contigs.RAST.CDS.236 or ERR1204042.contigs.RAST.CDS.1760

55. Lysophospholipase L1 (2-acylglycerophosphotidate, n-C16:0), EC 3.1.1.5
   1-hexadecanoyl-sn-glycerol 3-phosphate + Water → Glycerol 3-phosphate + proton + Hexadecanoate (n-C16:0)  (cytosol)
   Genes: ERR1204042.contigs.RAST.CDS.1802

56. glycerol-3-phosphate acyltransferase (C16:1), EC 2.3.1.15
   Glycerol 3-phosphate + cis-hexadec-9-enoyl-[acyl-carrier protein] (n-C16:1) → 1-hexadec-9-enoyl-sn-glycerol 3-phosphate + acyl carrier protein  (cytosol)
   Genes: ERR1204042.contigs.RAST.CDS.987 and ERR1204042.contigs.RAST.CDS.3255

57. 1-hexadec-7-enoyl-sn-glycerol 3-phosphate O-acyltransferase (n-C16:1), EC 2.3.1.51
   1-hexadec-9-enoyl-sn-glycerol 3-phosphate + cis-hexadec-9-enoyl-[acyl-carrier protein] (n-C16:1) → acyl carrier protein + 1,2-dihexadec-9-enoyl-sn-glycerol 3-phosphate  (cytosol)
   Genes: ERR1204042.contigs.RAST.CDS.236 or ERR1204042.contigs.RAST.CDS.1760

58. CDP-diacylglycerol synthetase (n-C16:1), EC 2.7.7.41
   CTP + proton + 1,2-dihexadec-9-enoyl-sn-glycerol 3-phosphate → CDP-1,2-dihexadec-9-enoylglycerol + Diphosphate  (cytosol)
   Genes: ERR1204042.contigs.RAST.CDS.1474

59. Phosphatidylglycerol synthase (n-C16:1), EC 2.7.8.5
   CDP-1,2-dihexadec-9-enoylglycerol + Glycerol 3-phosphate → CMP + proton + Phosphatidylglycerophosphate (dihexadec-9-enoyl, n-C16:1)  (cytosol)
   Genes: ERR1204042.contigs.RAST.CDS.3128 or ERR1204042.contigs.RAST.CDS.332 or ERR1204042.contigs.RAST.CDS.211

60. phosphatidylglycerol phosphate phosphatase (n-C16:1), EC 3.1.3.27
   Water + Phosphatidylglycerophosphate (dihexadec-9-enoyl, n-C16:1) → Phosphatidylglycerol (dihexadec-9-enoyl, n-C16:1) + hydrogenphosphate  (cytosol)
   Genes: ERR1204042.contigs.RAST.CDS.2213

61. Phosphatidylserine syntase (n-C16:1), EC 2.7.8.8
   CDP-1,2-dihexadec-9-enoylglycerol + L-serine → CMP + proton + phosphatidylserine (dihexadec-9-enoyl, n-C16:1)  (cytosol)
   Genes: ERR1204042.contigs.RAST.CDS.2476

62. Phosphatidylserine decarboxylase (n-C16:1), EC 4.1.1.65
   proton + phosphatidylserine (dihexadec-9-enoyl, n-C16:1) → Carbon dioxide + phosphatidylethanolamine (dihexadec-9enoyl, n-C16:1)  (cytosol)
   Genes: ERR1204042.contigs.RAST.CDS.2475

63. Lysophospholipase L1 (2-acylglycerophosphotidate, n-C16:1), EC 3.1.1.5
   1-hexadec-9-enoyl-sn-glycerol 3-phosphate + Water → Glycerol 3-phosphate + proton + Hexadecenoate (n-C16:1)  (cytosol)
   Genes: ERR1204042.contigs.RAST.CDS.1802

64. glycerol-3-phosphate acyltransferase (C18:0), EC 2.3.1.15
   Glycerol 3-phosphate + Octadecanoyl-ACP (n-C18:0ACP) → 1-octadecanoyl-sn-glycerol 3-phosphate + acyl carrier protein  (cytosol)
   Genes: ERR1204042.contigs.RAST.CDS.987 and ERR1204042.contigs.RAST.CDS.3255

65. stearoyl-1-acylglycerol-3-phosphate O-acyltransferase, EC 2.3.1.51
   1-octadecanoyl-sn-glycerol 3-phosphate + Stearoyl-CoA (n-C18:0CoA) → Coenzyme A + 1,2-dioctadecanoyl-sn-glycerol 3-phosphate  (cytosol)
   Genes: ERR1204042.contigs.RAST.CDS.236 or ERR1204042.contigs.RAST.CDS.1760

66. CDP-diacylglycerol synthetase (n-C18:0), EC 2.7.7.41
   CTP + proton + 1,2-dioctadecanoyl-sn-glycerol 3-phosphate → CDP-1,2-dioctadecanoylglycerol + Diphosphate  (cytosol)
   Genes: ERR1204042.contigs.RAST.CDS.1474

67. Phosphatidylglycerol synthase (n-C18:0), EC 2.7.8.5
   CDP-1,2-dioctadecanoylglycerol + Glycerol 3-phosphate → CMP + proton + Phosphatidylglycerophosphate (dioctadecanoyl, n-C18:0)  (cytosol)
   Genes: ERR1204042.contigs.RAST.CDS.211 or ERR1204042.contigs.RAST.CDS.3128 or ERR1204042.contigs.RAST.CDS.332

68. phosphatidylglycerol phosphate phosphatase (n-C18:0), EC 3.1.3.27
   Water + Phosphatidylglycerophosphate (dioctadecanoyl, n-C18:0) → Phosphatidylglycerol (dioctadecanoyl, n-C18:0) + hydrogenphosphate  (cytosol)
   Genes: ERR1204042.contigs.RAST.CDS.2213

69. Phosphatidylserine syntase (n-C18:0), EC 2.7.8.8
   CDP-1,2-dioctadecanoylglycerol + L-serine → CMP + proton + phosphatidylserine (dioctadecanoyl, n-C18:0)  (cytosol)
   Genes: ERR1204042.contigs.RAST.CDS.2476

70. Phosphatidylserine decarboxylase (n-C18:0), EC 4.1.1.65
   proton + phosphatidylserine (dioctadecanoyl, n-C18:0) → Carbon dioxide + phosphatidylethanolamine (dioctadecanoyl, n-C18:0)  (cytosol)
   Genes: ERR1204042.contigs.RAST.CDS.2475

71. 1-octadecanoyl-sn-glycerol 3-phosphate O-acyltransferase (n-C18:0), EC 2.3.1.51
   1-octadecanoyl-sn-glycerol 3-phosphate + Octadecanoyl-ACP (n-C18:0ACP) → acyl carrier protein + 1,2-dioctadecanoyl-sn-glycerol 3-phosphate  (cytosol)
   Genes: ERR1204042.contigs.RAST.CDS.1760 or ERR1204042.contigs.RAST.CDS.236

72. Lysophospholipase L1 (2-acylglycerophosphotidate, n-C18:0), EC 3.1.1.5
   1-octadecanoyl-sn-glycerol 3-phosphate + Water → Glycerol 3-phosphate + proton + octadecanoate (n-C18:0)  (cytosol)
   Genes: ERR1204042.contigs.RAST.CDS.1802

73. glycerol-3-phosphate acyltransferase (C18:1), EC 2.3.1.15
   Glycerol 3-phosphate + cis-octadec-11-enoyl-[acyl-carrier protein] (n-C18:1) → 1-octadec-11-enoyl-sn-glycerol 3-phosphate + acyl carrier protein  (cytosol)
   Genes: ERR1204042.contigs.RAST.CDS.987 and ERR1204042.contigs.RAST.CDS.3255

74. 1-octadec-7-enoyl-sn-glycerol 3-phosphate O-acyltransferase (n-C18:1), EC 2.3.1.51
   1-octadec-11-enoyl-sn-glycerol 3-phosphate + cis-octadec-11-enoyl-[acyl-carrier protein] (n-C18:1) → acyl carrier protein + 1,2-dioctadec-11-enoyl-sn-glycerol 3-phosphate  (cytosol)
   Genes: ERR1204042.contigs.RAST.CDS.1760 or ERR1204042.contigs.RAST.CDS.236

75. CDP-diacylglycerol synthetase (n-C18:1), EC 2.7.7.41
   CTP + proton + 1,2-dioctadec-11-enoyl-sn-glycerol 3-phosphate → CDP-1,2-dioctadec-11-enoylglycerol + Diphosphate  (cytosol)
   Genes: ERR1204042.contigs.RAST.CDS.1474

76. Phosphatidylglycerol synthase (n-C18:1), EC 2.7.8.5
   CDP-1,2-dioctadec-11-enoylglycerol + Glycerol 3-phosphate → CMP + proton + Phosphatidylglycerophosphate (dioctadec-11-enoyl, n-C18:1)  (cytosol)
   Genes: ERR1204042.contigs.RAST.CDS.211 or ERR1204042.contigs.RAST.CDS.3128 or ERR1204042.contigs.RAST.CDS.332

77. phosphatidylglycerol phosphate phosphatase (n-C18:1), EC 3.1.3.27
   Water + Phosphatidylglycerophosphate (dioctadec-11-enoyl, n-C18:1) → Phosphatidylglycerol (dioctadec-11-enoyl, n-C18:1) + hydrogenphosphate  (cytosol)
   Genes: ERR1204042.contigs.RAST.CDS.2213

78. Phosphatidylserine syntase (n-C18:1), EC 2.7.8.8
   CDP-1,2-dioctadec-11-enoylglycerol + L-serine → CMP + proton + phosphatidylserine (dioctadec-11-enoyl, n-C18:1)  (cytosol)
   Genes: ERR1204042.contigs.RAST.CDS.2476

79. Phosphatidylserine decarboxylase (n-C18:1), EC 4.1.1.65
   proton + phosphatidylserine (dioctadec-11-enoyl, n-C18:1) → Carbon dioxide + phosphatidylethanolamine (dioctadec-11-enoyl, n-C18:1)  (cytosol)
   Genes: ERR1204042.contigs.RAST.CDS.2475

80. Lysophospholipase L1 (2-acylglycerophosphotidate, n-C18:1), EC 3.1.1.5
   1-octadec-11-enoyl-sn-glycerol 3-phosphate + Water → Glycerol 3-phosphate + proton + octadecenoate (n-C18:1)  (cytosol)
   Genes: ERR1204042.contigs.RAST.CDS.1802

81. anteisopentadecanoyl-glycerol-3-phosphate O-acyltransferase, EC 2.3.1.15
   fa4coa,Anteiso-C15:0 CoA Anteisopentadecanoyl-CoA + Glycerol 3-phosphate + proton → 1-anteisopentadecanoyl-sn-glycerol 3-phosphate (12-methyl-tetradecanoyl, anteiso-C15) + Coenzyme A  (cytosol)
   Genes: ERR1204042.contigs.RAST.CDS.3255 and ERR1204042.contigs.RAST.CDS.987

82. anteisopentadecanoyl-1-acylglycerol-3-phosphate O-acyltransferase, EC 2.3.1.51
   1-anteisopentadecanoyl-sn-glycerol 3-phosphate (12-methyl-tetradecanoyl, anteiso-C15) + fa4coa,Anteiso-C15:0 CoA Anteisopentadecanoyl-CoA → Coenzyme A + proton + 1,2-dianteisopentadecanoyl-sn-glycerol 3-phosphate (12-methyl-tetradecanoyl, anteiso-C15)  (cytosol)
   Genes: ERR1204042.contigs.RAST.CDS.236 or ERR1204042.contigs.RAST.CDS.1760

83. anteisopentadecanoyl-phosphatidate cytidylyltransferase, EC 2.7.7.41
   CTP + proton + 1,2-dianteisopentadecanoyl-sn-glycerol 3-phosphate (12-methyl-tetradecanoyl, anteiso-C15) → CDP-1,2-dianteisopentadecanoylglycerol (12-methyl-tetradecanoyl, anteiso-C15) + Diphosphate  (cytosol)
   Genes: ERR1204042.contigs.RAST.CDS.1474

84. anteisopentadecanoyl-CDPdiacylglycerolsn-glycerol-3-phosphate 3-phosphatidyltransferase, EC 2.7.8.5
   CDP-1,2-dianteisopentadecanoylglycerol (12-methyl-tetradecanoyl, anteiso-C15) + Glycerol 3-phosphate → CMP + proton + Phosphatidylglycerophosphate (12-methyl-tetradecanoyl, anteiso-C15)  (cytosol)
   Genes: ERR1204042.contigs.RAST.CDS.211 or ERR1204042.contigs.RAST.CDS.3128 or ERR1204042.contigs.RAST.CDS.332

85. anteisopentadecanoyl-Phosphatidylglycerophosphate phosphohydrolase, EC 3.1.3.27
   Water + Phosphatidylglycerophosphate (12-methyl-tetradecanoyl, anteiso-C15) → Phosphatidylglycerol (12-methyl-tetradecanoyl, anteiso-C15) + hydrogenphosphate  (cytosol)
   Genes: ERR1204042.contigs.RAST.CDS.2213

86. anteisopentadecanoyl-CDPdiacylglycerol-serine O-phosphatidyltransferase, EC 2.7.8.8
   CDP-1,2-dianteisopentadecanoylglycerol (12-methyl-tetradecanoyl, anteiso-C15) + L-serine → CMP + proton + Phosphatidylserine (12-methyl-tetradecanoyl, anteiso-C15)  (cytosol)
   Genes: ERR1204042.contigs.RAST.CDS.2476

87. anteisopentadecanoyl-phosphatidylserine decarboxylase, EC 4.1.1.65
   proton + Phosphatidylserine (12-methyl-tetradecanoyl, anteiso-C15) → Carbon dioxide + Phosphatidylethanolamine (12-methyl-tetradecanoyl, anteiso-C15)  (cytosol)
   Genes: ERR1204042.contigs.RAST.CDS.2475

88. anteisoheptadecanoyl-glycerol-3-phosphate O-acyltransferase, EC 2.3.1.15
   fa12coa,Anteiso-C17:0 CoA Anteisoheptadecanoyl-CoA + Glycerol 3-phosphate → 1-anteisoheptadecanoyl-sn-glycerol 3-phosphate (14-methyl-hexadecanoyl, anteiso-C17) + Coenzyme A  (cytosol)
   Genes: ERR1204042.contigs.RAST.CDS.3255 and ERR1204042.contigs.RAST.CDS.987

89. anteisoheptadecanoyl-1-acylglycerol-3-phosphate O-acyltransferase, EC 2.3.1.51
   1-anteisoheptadecanoyl-sn-glycerol 3-phosphate (14-methyl-hexadecanoyl, anteiso-C17) + fa12coa,Anteiso-C17:0 CoA Anteisoheptadecanoyl-CoA → Coenzyme A + 1,2-dianteisoheptadecanoyl-sn-glycerol 3-phosphate (14-methyl-hexadecanoyl, anteiso-C17)  (cytosol)
   Genes: ERR1204042.contigs.RAST.CDS.1760 or ERR1204042.contigs.RAST.CDS.236

90. anteisoheptadecanoyl-phosphatidate cytidylyltransferase, EC 2.7.7.41
   CTP + proton + 1,2-dianteisoheptadecanoyl-sn-glycerol 3-phosphate (14-methyl-hexadecanoyl, anteiso-C17) → CDP-1,2-dianteisoheptadecanoylglycerol (14-methyl-hexadecanoyl, anteiso-C17) + Diphosphate  (cytosol)
   Genes: ERR1204042.contigs.RAST.CDS.1474

Subsystem: Glycerophospholipid metabolism